Phenylalanine metabolism - Salinicoccus halodurans
KEGG pathway shv00360
Organism: Salinicoccus halodurans (Prokaryotes > Bacteria > Bacilli > Salinicoccus)
Projected from a reference pathway through KEGG orthologs, so not all of it need apply to this organism.
Class: Metabolism > Amino acid metabolism

[Reactions]
  Phenylpyruvate <=> L-Phenylalanine. L-Phenylalanine + 2-Oxoglutarate <=> Phenylpyruvate + L-Glutamate (R00694, EC 2.6.1.1, 2.6.1.9). Catalysed by aspartate aminotransferase: AAT16_07530; histidinol-phosphate aminotransferase: AAT16_13490.
  D-Phenylalanine <=> Phenylpyruvate. D-Phenylalanine + 2-Oxoglutarate <=> Phenylpyruvate + D-Glutamate (R01582, EC 2.6.1.21). Catalysed by D-alanine transaminase: AAT16_08755.
  2-Phenylacetamide => Phenylacetic acid. 2-Phenylacetamide + H2O <=> Phenylacetic acid + Ammonia (R02540, EC 3.5.1.4). Catalysed by amidase: AAT16_00630, AAT16_11855.
